Phenylalanine, tyrosine and tryptophan biosynthesis - Flavobacterium johnsoniae UW101
KEGG pathway fjo00400
Organism: Flavobacterium johnsoniae UW101 (Prokaryotes > Bacteria > Bacteroidota > Flavobacterium)
Derived from the reference map by orthology, which does not show that the pathway is active here.
Class: Metabolism > Amino acid metabolism

## Tryptophan biosynthesis, chorismate => tryptophan (module M00023, complete in this genome)
(1) Chorismate => Anthranilate. Chorismate + Ammonia <=> Anthranilate + Pyruvate + H2O (R00985, EC 4.1.3.27). Catalysed by anthranilate synthase component I: Fjoh_4890; anthranilate synthase component II: Fjoh_4892. Alternatively: Chorismate + L-Glutamine <=> Anthranilate + Pyruvate + L-Glutamate (R00986, EC 4.1.3.27). Catalysed by anthranilate synthase component I: Fjoh_4890; anthranilate synthase component II: Fjoh_4892.
(2) Anthranilate <=> N-(5-Phospho-D-ribosyl)anthranilate. N-(5-Phospho-D-ribosyl)anthranilate + Diphosphate <=> Anthranilate + 5-Phospho-alpha-D-ribose 1-diphosphate (R01073, EC 2.4.2.18). Catalysed by anthranilate phosphoribosyltransferase: Fjoh_4893.
(3) N-(5-Phospho-D-ribosyl)anthranilate <=> 1-(2-Carboxyphenylamino)-1-deoxy-D-ribulose 5-phosphate (R03509, EC 5.3.1.24). Catalysed by phosphoribosylanthranilate isomerase: Fjoh_4895.
(4) 1-(2-Carboxyphenylamino)-1-deoxy-D-ribulose 5-phosphate <=> Indoleglycerol phosphate. 1-(2-Carboxyphenylamino)-1-deoxy-D-ribulose 5-phosphate <=> Indoleglycerol phosphate + CO2 + H2O (R03508, EC 4.1.1.48). Catalysed by indole-3-glycerol phosphate synthase: Fjoh_4894.
(5) Indoleglycerol phosphate <=> L-Tryptophan. L-Serine + Indoleglycerol phosphate <=> L-Tryptophan + D-Glyceraldehyde 3-phosphate + H2O (R02722, EC 4.2.1.20). Catalysed by tryptophan synthase alpha chain: trpA (Fjoh_4899); tryptophan synthase beta chain: Fjoh_4896.

## Shikimate pathway, phosphoenolpyruvate + erythrose-4P => chorismate (module M00022, partly present)
(1) Phosphoenolpyruvate + D-Erythrose 4-phosphate => 2-Dehydro-3-deoxy-D-arabino-heptonate 7-phosphate. Reaction R01826. No gene is listed for this step.
(2) 2-Dehydro-3-deoxy-D-arabino-heptonate 7-phosphate => 3-Dehydroquinate. 2-Dehydro-3-deoxy-D-arabino-heptonate 7-phosphate <=> 3-Dehydroquinate + Orthophosphate (R03083, EC 4.2.3.4). Catalysed by 3-dehydroquinate synthase: Fjoh_2812.
(3) 3-Dehydroquinate <=> 3-Dehydroshikimate. 3-Dehydroquinate <=> 3-Dehydroshikimate + H2O (R03084, EC 4.2.1.10). Catalysed by 3-dehydroquinate dehydratase II: Fjoh_0128.
(4) 3-Dehydroshikimate <=> Shikimate. Reaction R02413. No gene is listed for this step.
(5) Shikimate => Shikimate 3-phosphate. ATP + Shikimate <=> ADP + Shikimate 3-phosphate (R02412, EC 2.7.1.71). Catalysed by shikimate kinase: Fjoh_0053.
(6) Shikimate 3-phosphate <=> 5-O-(1-Carboxyvinyl)-3-phosphoshikimate. Phosphoenolpyruvate + Shikimate 3-phosphate <=> Orthophosphate + 5-O-(1-Carboxyvinyl)-3-phosphoshikimate (R03460, EC 2.5.1.19). Catalysed by 3-phosphoshikimate 1-carboxyvinyltransferase: Fjoh_0508.
(7) 5-O-(1-Carboxyvinyl)-3-phosphoshikimate => Chorismate. 5-O-(1-Carboxyvinyl)-3-phosphoshikimate <=> Chorismate + Orthophosphate (R01714, EC 4.2.3.5). Catalysed by chorismate synthase: Fjoh_4576.

## Phenylalanine biosynthesis, chorismate => phenylpyruvate => phenylalanine (module M00024, partly present)
(1) Chorismate <=> Prephenate (R01715, EC 5.4.99.5). Catalysed by chorismate mutase: Fjoh_0514.
(2) Prephenate => Phenylpyruvate. Prephenate <=> Phenylpyruvate + H2O + CO2 (R01373, EC 4.2.1.51). Catalysed by prephenate dehydratase: Fjoh_0517.
(3) Phenylpyruvate <=> L-Phenylalanine. L-Phenylalanine + 2-Oxoglutarate <=> Phenylpyruvate + L-Glutamate (R00694, EC 2.6.1.1, 2.6.1.9). Catalysed by aspartate aminotransferase: Fjoh_1747, Fjoh_2271; histidinol-phosphate aminotransferase: Fjoh_0217, Fjoh_2876.

## Tyrosine biosynthesis, chorismate => HPP => tyrosine (module M00025, partly present)
(1) Chorismate <=> Prephenate. Reaction R01715 (Fjoh_0514), as in step 1 of module M00024.
(2) Prephenate <=> 3-(4-Hydroxyphenyl)pyruvate. Prephenate + NAD+ <=> 3-(4-Hydroxyphenyl)pyruvate + CO2 + NADH + H+ (R01728, EC 1.3.1.12). Catalysed by prephenate dehydrogenase: Fjoh_0515.
(3) 3-(4-Hydroxyphenyl)pyruvate <=> L-Tyrosine. L-Tyrosine + 2-Oxoglutarate <=> 3-(4-Hydroxyphenyl)pyruvate + L-Glutamate (R00734, EC 2.6.1.1, 2.6.1.9). Catalysed by aspartate aminotransferase: Fjoh_1747, Fjoh_2271; histidinol-phosphate aminotransferase: Fjoh_0217, Fjoh_2876.

## Further reactions
* L-Arogenate => L-Phenylalanine. L-Arogenate <=> L-Phenylalanine + H2O + CO2 (R00691, EC 4.2.1.51). Catalysed by prephenate dehydratase: Fjoh_0517.
* Indoleglycerol phosphate <=> Indole. Indoleglycerol phosphate <=> Indole + D-Glyceraldehyde 3-phosphate (R02340, EC 4.2.1.20). Catalysed by tryptophan synthase alpha chain: trpA; tryptophan synthase beta chain: Fjoh_4896.
* Indole => L-Tryptophan. L-Serine + Indole <=> L-Tryptophan + H2O (R00674, EC 4.2.1.20). Catalysed by tryptophan synthase alpha chain: trpA; tryptophan synthase beta chain: Fjoh_4896.
* L-Phenylalanine => L-Tyrosine. Tetrahydrobiopterin + L-Phenylalanine + Oxygen <=> Dihydrobiopterin + L-Tyrosine + H2O (R01795, EC 1.14.16.1). Catalysed by phenylalanine-4-hydroxylase: Fjoh_1902.

## Modules complete in this genome
* Tryptophan biosynthesis, chorismate => tryptophan (M00023)
